# Valine, leucine and isoleucine degradation - Bartonella bacilliformis
KEGG pathway bbk00280
Organism: Bartonella bacilliformis (Prokaryotes > Bacteria > Alphaproteobacteria > Bartonella)
The steps and any description are KEGG's general ones. This genome's genes are matched to them by orthology.
Class: Metabolism > Amino acid metabolism

Reactions:
  L-Leucine <=> 4-Methyl-2-oxopentanoate. L-Leucine + 2-Oxoglutarate <=> 4-Methyl-2-oxopentanoate + L-Glutamate (R01090, EC 2.6.1.42). Catalysed by branched-chain amino acid aminotransferase: ilvE (BARBAKC583_0747).
  Enzyme N6-(dihydrolipoyl)lysine => Enzyme N6-(lipoyl)lysine. Enzyme N6-(dihydrolipoyl)lysine + NAD+ <=> Enzyme N6-(lipoyl)lysine + NADH + H+ (R07618, EC 1.8.1.4). Catalysed by dihydrolipoyl dehydrogenase: lpdA1 (BARBAKC583_0027), lpdA2 (BARBAKC583_0537).
  (S)-Methylmalonate semialdehyde => Methylmalonate. (S)-Methylmalonate semialdehyde + NAD+ + H2O <=> Methylmalonate + NADH + H+ (R03869, EC 1.2.1.3). Catalysed by aldehyde dehydrogenase (NAD+): BARBAKC583_0289.
  L-Valine <=> 3-Methyl-2-oxobutanoic acid. L-Valine + 2-Oxoglutarate <=> 3-Methyl-2-oxobutanoic acid + L-Glutamate (R01214, EC 2.6.1.42). Catalysed by branched-chain amino acid aminotransferase: ilvE.
  L-Isoleucine <=> (S)-3-Methyl-2-oxopentanoic acid. L-Isoleucine + 2-Oxoglutarate <=> (S)-3-Methyl-2-oxopentanoic acid + L-Glutamate (R02199, EC 2.6.1.42). Catalysed by branched-chain amino acid aminotransferase: ilvE.
